L-threonine degradation via oxydo-reductase pathway in Mesorhizobium atlanticum

Class: Amino-acid degradation. Proteins placed by automatic annotation (unreviewed entries).

Sub-pathway: glycine from L-threonine
Step 1 of 2: L-threonine 3-dehydrogenase (EC 1.1.1.103). Genes: tdh (DPM35_24730, A0A330GKF2)
  L-threonine + NAD(+) = (2S)-2-amino-3-oxobutanoate + NADH + H(+) [RHEA:13161]
Step 2 of 2: glycine C-acetyltransferase (EC 2.3.1.29). Genes: kbl (DPM35_24725, A0A330GKV8)
  glycine + acetyl-CoA = (2S)-2-amino-3-oxobutanoate + CoA [RHEA:20736]
